EMBL GEMs Amycolatopsis xylanica CPCC 202699: Glyoxylate and dicarboxylate metabolism
Organism: Amycolatopsis xylanica CPCC 202699
4 reactions and 5 genes.
The model file names no subsystems; reactions are grouped by the subsystem or pathway that their identifiers have in BiGG, VMH, KEGG or MetaCyc, so a group may be only a fragment of its pathway.

reaction | equation | compartment | EC | gene rule | PMID
Glycolate oxidase | Glycolate + O2 -> Glyoxylate + Hydrogen peroxide | cytosol | 1.1.3.15 | WP_091288625.1 | -
Glyoxylate oxidase | Glyoxylate + H2O + NAD+ -> 2 H+ + NADH + Oxalate | cytosol | - | WP_091287184.1 or WP_091290138.1 | -
Serine-glyoxilate aminotransferase | Glyoxylate + L-Serine <-> Glycine + Hydroxypyruvate | cytosol | 2.6.1.45 | WP_091289591.1 | -
Glycine oxidase | Glycine + H2O + O2 -> Glyoxylate + Hydrogen peroxide + Ammonium | cytosol | 1.4.3.19, 1.4.3.3 | WP_091298053.1 | -

Genes: WP_091287184.1, WP_091290138.1, WP_091288625.1, WP_091298053.1, WP_091289591.1